UMP biosynthesis via salvage pathway in Pocillopora damicornis

Class: Pyrimidine metabolism. Proteins placed by automatic annotation (unreviewed entries).

Sub-pathway: UMP from uridine
Step 1 of 1: uridine/cytidine kinase (EC 2.7.1.48). Genes: pdam_00004341 (A0A3M6UIZ5), pdam_00000276 (A0A3M6UJF2)
  uridine + ATP = UMP + ADP + H(+) [RHEA:16825]
  cytidine + ATP = CMP + ADP + H(+) [RHEA:24674]
